Ligand: TGM2
Organism: Macaca mulatta

Receptors in cell-cell communication lists:
1. ADGRG1 (Adhesion G protein-coupled receptor G1): listed by ConnectomeDB2025; inferred from the human pair; PMID 16757564
2. ITGA4: listed by ConnectomeDB2025; inferred from the human pair; PMID 10816592
3. ITGA5: listed by ConnectomeDB2025; inferred from the human pair; PMID 10816592
4. ITGA9: listed by ConnectomeDB2025; inferred from the human pair; PMID 10816592
5. ITGB1: listed by ConnectomeDB2025; inferred from the human pair; PMID 10684262
6. ITGB3: listed by ConnectomeDB2025; inferred from the human pair; PMID 10684262
7. LRP5: listed by ConnectomeDB2025; inferred from the human pair; PMID 18405667
8. LRP6: listed by ConnectomeDB2025; inferred from the human pair; PMID 18405667
9. SDC4: listed by ConnectomeDB2025; inferred from the human pair; PMID 19398782